Organism: Xenorhabdus khoisanae. Proteins placed by automatic annotation (unreviewed entries).

Sub-pathway: dUMP from dCTP (dUTP route)
Step 1 of 2: dCTP deaminase (EC 3.5.4.13). Genes: dcd (AB204_03045, A0A0J5ITR0)
  dCTP + H2O + H(+) = dUTP + NH4(+) [RHEA:22680]
Step 2 of 2: dUTP diphosphatase (EC 3.6.1.23). Genes: dut (AB204_09605, A0A0J5FSS4)
  dUTP + H2O = dUMP + diphosphate + H(+) [RHEA:10248]

Pathway: dUMP biosynthesis (pyrimidine metabolism) in Xenorhabdus khoisanae.
